MapMan bin: Cell cycle organisation > cell cycle control > regulation > MuvB/DREAM regulatory complexes > component ALY
Species: Carpinus fangiana
Database: MapMan bin assignment (PLAZA 5.0)
Identifier: 13.1.2.1.1
Parent bin: Cell cycle organisation > cell cycle control > regulation > MuvB/DREAM regulatory complexes

Genes assigned to this bin (2):
- Cfa006601
- Cfa009090
